# Sulfoquinovose metabolism - Phreatobacter stygius
KEGG pathway pstg00566
Organism: Phreatobacter stygius (Prokaryotes > Bacteria > Alphaproteobacteria > Phreatobacter)
Derived from the reference map by orthology, which does not show that the pathway is active here.

[Sulfoquinovose degradation, sulfoglycolytic Embden-Meyerhof pathway, beta-sulfoquinovose => (S)-DHPS (module M01049, partly present)]
(1) 6-Sulfo-beta-D-quinovose => 6-Deoxy-6-sulfo-D-fructose. Reaction R10765. No gene is listed for this step.
(2) 6-Deoxy-6-sulfo-D-fructose => 6-Deoxy-6-sulfo-D-fructose 1-phosphate. ATP + 6-Deoxy-6-sulfo-D-fructose <=> ADP + 6-Deoxy-6-sulfo-D-fructose 1-phosphate (R10970, EC 2.7.1.184). Catalysed by sulfofructose kinase: E8M01_25495, E8M01_30495.
(3) 6-Deoxy-6-sulfo-D-fructose 1-phosphate => (2S)-3-Sulfolactaldehyde. Reaction R10760. No gene is listed for this step.
(4) (2S)-3-Sulfolactaldehyde => (2S)-2,3-Dihydroxypropane-1-sulfonate. (2S)-2,3-Dihydroxypropane-1-sulfonate + NAD+ <=> (2S)-3-Sulfolactaldehyde + NADH + H+ (R10719, EC 1.1.1.373). Catalysed by 4-hydroxybutyrate dehydrogenase / sulfolactaldehyde 3-reductase: E8M01_11950.

[Further reactions]
  Links (S)-3-Sulfolactate and 3-Sulfopyruvate. (S)-3-Sulfolactate + NAD+ <=> 3-Sulfopyruvate + NADH + H+ (R05693, EC 1.1.1.310). Catalysed by (S)-sulfolactate dehydrogenase: E8M01_21825.
  (2R)-3-Sulfolactate <=> 3-Sulfopyruvate. (2R)-3-Sulfolactate + NAD+ <=> 3-Sulfopyruvate + NADH + H+ (R07136, EC 1.1.1.37). Catalysed by malate dehydrogenase: mdh (E8M01_19060).
  Links (2R)-3-Sulfolactate and 3-Sulfopyruvate. (2R)-3-Sulfolactate + NADP+ <=> 3-Sulfopyruvate + NADPH + H+ (R07137, EC 1.1.1.338). Catalysed by (2R)-3-sulfolactate dehydrogenase (NADP+): E8M01_21820.
  Links (2R)-3-Sulfolactate and Pyruvate. (2R)-3-Sulfolactate <=> Pyruvate + HSO3- (R07633, EC 4.4.1.24). Catalysed by (2R)-sulfolactate sulfo-lyase subunit alpha: E8M01_21845; (2R)-sulfolactate sulfo-lyase subunit beta: E8M01_21840.
